Organism: Solanum tuberosum
Source: MapMan bin assignment (Mercator4 v7, UniTato)

Genes assigned to this bin (29):
Soltu.DM.01G026770, Soltu.DM.01G026780, Soltu.DM.01G026790, Soltu.DM.01G026810, Soltu.DM.01G026840, Soltu.DM.01G026860, Soltu.DM.01G026870, Soltu.DM.01G032660, Soltu.DM.01G050980, Soltu.DM.02G002150, Soltu.DM.02G027920, Soltu.DM.03G005590, Soltu.DM.03G016270, Soltu.DM.03G037070, Soltu.DM.03G037270, Soltu.DM.04G032890, Soltu.DM.04G033460, Soltu.DM.04G033470, Soltu.DM.04G033480, Soltu.DM.04G033490, Soltu.DM.06G022310, Soltu.DM.06G034120, Soltu.DM.07G012760, Soltu.DM.08G017050, Soltu.DM.09G018920,
Soltu.DM.10G023850, Soltu.DM.10G023860, Soltu.DM.12G005760, Soltu.DM.12G005770

MapMan bin: Protein homeostasis > proteolysis > serine peptidase activities > SBT-type protease activities > protease *(SBT1)
Identifier: 19.3.2.1.1
Parent bin: Protein homeostasis > proteolysis > serine peptidase activities > SBT-type protease activities
